# Terpenoid backbone biosynthesis - Kribbella sp. CA-293567
KEGG pathway kri00900
Organism: Kribbella sp. CA-293567 (Prokaryotes > Bacteria > Actinomycetota > Kribbella)
Projected from a reference pathway through KEGG orthologs, so not all of it need apply to this organism.
Only part of this genome's gene assignments is listed here.
Class: Metabolism > Metabolism of terpenoids and polyketides

[C5 isoprenoid biosynthesis, non-mevalonate pathway (module M00096, complete in this genome)]
1) D-Glyceraldehyde 3-phosphate + Pyruvate <=> 1-Deoxy-D-xylulose 5-phosphate. Pyruvate + D-Glyceraldehyde 3-phosphate <=> 1-Deoxy-D-xylulose 5-phosphate + CO2 (R05636, EC 2.2.1.7). Catalysed by 1-deoxy-D-xylulose-5-phosphate synthase: dxs (OX958_19825).
2) 1-Deoxy-D-xylulose 5-phosphate => 2-C-Methyl-D-erythritol 4-phosphate. 2-C-Methyl-D-erythritol 4-phosphate + NADP+ <=> 1-Deoxy-D-xylulose 5-phosphate + NADPH + H+ (R05688, EC 1.1.1.267). Catalysed by 1-deoxy-D-xylulose-5-phosphate reductoisomerase: dxr (OX958_21015).
3) 2-C-Methyl-D-erythritol 4-phosphate => 4-(Cytidine 5'-diphospho)-2-C-methyl-D-erythritol. 2-C-Methyl-D-erythritol 4-phosphate + CTP <=> 4-(Cytidine 5'-diphospho)-2-C-methyl-D-erythritol + Diphosphate (R05633, EC 2.7.7.60). Catalysed by 2-C-methyl-D-erythritol 4-phosphate cytidylyltransferase: ispD (OX958_31895).
4) 4-(Cytidine 5'-diphospho)-2-C-methyl-D-erythritol => 2-Phospho-4-(cytidine 5'-diphospho)-2-C-methyl-D-erythritol. Reaction R05634.
5) 2-Phospho-4-(cytidine 5'-diphospho)-2-C-methyl-D-erythritol => 2-C-Methyl-D-erythritol 2,4-cyclodiphosphate. 2-Phospho-4-(cytidine 5'-diphospho)-2-C-methyl-D-erythritol <=> 2-C-Methyl-D-erythritol 2,4-cyclodiphosphate + CMP (R05637, EC 4.6.1.12). Catalysed by 2-C-methyl-D-erythritol 2,4-cyclodiphosphate synthase: ispF (OX958_31890).
6) 2-C-Methyl-D-erythritol 2,4-cyclodiphosphate => 1-Hydroxy-2-methyl-2-butenyl 4-diphosphate. 2-C-Methyl-D-erythritol 2,4-cyclodiphosphate + 2 Reduced ferredoxin <=> 1-Hydroxy-2-methyl-2-butenyl 4-diphosphate + H2O + 2 Oxidized ferredoxin (R08689, EC 1.17.7.1). Catalysed by (E)-4-hydroxy-3-methylbut-2-enyl-diphosphate synthase: ispG (OX958_15315), ispG (OX958_21005). Alternatively: 1-Hydroxy-2-methyl-2-butenyl 4-diphosphate + H2O + Oxidized flavodoxin <=> 2-C-Methyl-D-erythritol 2,4-cyclodiphosphate + Reduced flavodoxin (R10859, EC 1.17.7.3). Catalysed by (E)-4-hydroxy-3-methylbut-2-enyl-diphosphate synthase: ispG.
7) 1-Hydroxy-2-methyl-2-butenyl 4-diphosphate => Isopentenyl diphosphate. Reaction R05884.
8) Isopentenyl diphosphate <=> Dimethylallyl diphosphate (R01123, EC 5.3.3.2). Catalysed by isopentenyl-diphosphate Delta-isomerase: idi (OX958_26880).

[Further reactions]
trans,trans-Farnesyl diphosphate => di-trans,poly-cis-Undecaprenyl diphosphate. trans,trans-Farnesyl diphosphate + 8 Isopentenyl diphosphate <=> di-trans,poly-cis-Undecaprenyl diphosphate + 8 Diphosphate (R06447, EC 2.5.1.31). Catalysed by undecaprenyl diphosphate synthase: OX958_24350.

[Modules complete in this genome]
C5 isoprenoid biosynthesis, non-mevalonate pathway (M00096)
